One subsystem of Path2Models BMID000000141254, a genome-scale metabolic model of Gallus gallus: 8 reactions and 8 genes.
The model assigns no subsystems; reactions are grouped by the KEGG pathway of their KEGG reaction, so a group may be only a fragment of its pathway. Arrows are two-way because the pipeline did not curate directions.

1. MNXR59969_i, EC 2.4.1.134
   UDP + 3-beta-D-Galactosyl-4-beta-D-galactosyl-O-beta-D-xylosylprotein <-> UDP-alpha-D-galactose + MNXM9277  (intracellular)
   Genes: B3GALT6

2. MNXR59968_i, EC 2.4.1.133
   UDP + MNXM9277 <-> UDP-alpha-D-galactose + D-Xylosylprotein  (intracellular)
   Genes: B4GALT7

3. MNXR59967_i, EC 2.4.2.26
   H(+) + UDP + D-Xylosylprotein <-> UDP-alpha-D-xylose + Protein serine  (intracellular)
   Genes: XYLT2 or XYLT1

4. MNXR59976_i, EC 2.4.1.225
   UDP + MNXM9333 <-> alpha-N-Acetyl-D-glucosaminyl-(1->4)-beta-D-glucuronosyl-(1->3)-beta-D-galactosyl-(1->3)-beta-D-galactosyl-(1->4)-beta-D-xylosylproteoglycan + UDP-alpha-D-glucuronate(3-)  (intracellular)
   Genes: EXT1 or EXT1 or EXT2

5. UDP-N-acetyl-D-glucosamine:beta-D-glucuronosyl-(1->3)-beta-D-galactosyl-(1->3)-beta-D-galactosyl-(1->4)-beta-D-xylosyl-proteoglycan, EC 2.4.1.223
   H(+) + UDP + alpha-N-Acetyl-D-glucosaminyl-(1->4)-beta-D-glucuronosyl-(1->3)-beta-D-galactosyl-(1->3)-beta-D-galactosyl-(1->4)-beta-D-xylosylproteoglycan <-> UDP-N-acetyl-alpha-D-glucosamine(2-) + 3-beta-D-Glucuronosyl-3-beta-D-galactosyl-4-beta-D-galactosyl-O-beta-D-xylosylprotein  (intracellular)
   Genes: EXTL3 or EXTL2

6. MNXR59977_i, EC 2.4.1.224
   UDP-N-acetyl-alpha-D-glucosamine(2-) + MNXM9333 <-> MNXM13392 + UDP  (intracellular)
   Genes: EXTL3

7. MNXR61388_i, EC 2.4.1.225
   UDP + MNXM97345 <-> MNXM13392 + UDP-alpha-D-glucuronate(3-)  (intracellular)
   Genes: EXT1 or EXT1 or EXT2

8. MNXR61389_i, EC 2.4.1.224
   UDP + MNXM97623 <-> UDP-N-acetyl-alpha-D-glucosamine(2-) + MNXM97345  (intracellular)
   Genes: EXT1 or EXT1 or EXT2

Subsystem: Glycosaminoglycan biosynthesis - heparan sulfate / heparin